Monobactam biosynthesis - Leclercia adecarboxylata
KEGG pathway lax00261
Organism: Leclercia adecarboxylata (Prokaryotes > Bacteria > Enterobacteria > Leclercia)
Genes are placed on KEGG's reference pathway by orthology. The organism may not use every step.
Class: Metabolism > Biosynthesis of other secondary metabolites

[Reactions]
* L-Aspartate => 4-Phospho-L-aspartate. ATP + L-Aspartate <=> ADP + 4-Phospho-L-aspartate (R00480, EC 2.7.2.4). Catalysed by aspartate kinase: APT61_21010; bifunctional aspartokinase / homoserine dehydrogenase 1: thrA (APT61_19065); bifunctional aspartokinase / homoserine dehydrogenase 2: metL (APT61_00605).
* Sulfate => Adenylyl sulfate. ATP + Sulfate <=> Diphosphate + Adenylyl sulfate (R00529, EC 2.7.7.4). Catalysed by sulfate adenylyltransferase subunit 1: cysN (APT61_04700); sulfate adenylyltransferase subunit 2: APT61_04695.
* Pyruvate + L-Aspartate 4-semialdehyde => (2S,4S)-4-Hydroxy-2,3,4,5-tetrahydrodipicolinate. L-Aspartate 4-semialdehyde + Pyruvate <=> (2S,4S)-4-Hydroxy-2,3,4,5-tetrahydrodipicolinate + H2O (R10147, EC 4.3.3.7). Catalysed by 4-hydroxy-tetrahydrodipicolinate synthase: APT61_06190, APT61_10245, APT61_11520, APT61_17810.
* (2S,4S)-4-Hydroxy-2,3,4,5-tetrahydrodipicolinate => 2,3,4,5-Tetrahydrodipicolinate. 2,3,4,5-Tetrahydrodipicolinate + NAD+ + H2O <=> (2S,4S)-4-Hydroxy-2,3,4,5-tetrahydrodipicolinate + NADH + H+ (R04198, EC 1.17.1.8). Catalysed by 4-hydroxy-tetrahydrodipicolinate reductase: APT61_18940.
* (2S,4S)-4-Hydroxy-2,3,4,5-tetrahydrodipicolinate => 2,3,4,5-Tetrahydrodipicolinate. 2,3,4,5-Tetrahydrodipicolinate + NADP+ + H2O <=> (2S,4S)-4-Hydroxy-2,3,4,5-tetrahydrodipicolinate + NADPH + H+ (R04199, EC 1.17.1.8). Catalysed by 4-hydroxy-tetrahydrodipicolinate reductase: APT61_18940.

[Other genes on the map]
* APT61_01620: aspartate-semialdehyde dehydrogenase [K00133; EC 1.2.1.11]
